Pentose phosphate pathway in Leishmania guyanensis

Class: Carbohydrate degradation. Proteins placed by automatic annotation (unreviewed entries).

Sub-pathway: D-ribulose 5-phosphate from D-glucose 6-phosphate (oxidative stage)
Step 1 of 3: glucose-6-phosphate dehydrogenase (NADP(+)) (EC 1.1.1.49); glucose-6-phosphate dehydrogenase [NAD(P)(+)] (EC 1.1.1.363). Genes: G6PD (Q8I909)
  D-glucose 6-phosphate + NADP(+) = 6-phospho-D-glucono-1,5-lactone + NADPH + H(+) [RHEA:15841]
Step 3 of 3: phosphogluconate dehydrogenase (NADP(+)-dependent, decarboxylating) (EC 1.1.1.44). Genes: 6PGD (BN36_3466470, A8DDB4), 6pgd (A0A5A4RFY6)
  6-phospho-D-gluconate + NADP(+) = D-ribulose 5-phosphate + CO2 + NADPH [RHEA:10116]
